Fatty acids biosynthesis in Candidatus Nitrosocosmicus oleophilus MY3

Genome GCF_000802205.1 (Nitrososphaerota); 5 of 15 orthologous groups present.

- AccB, Biotin carboxyl carrier protein (COG0511): NMY3_RS12555 (WP_196816190.1, 151 aa)
- FabG, 3-oxoacyl-[acyl-carrier-protein] reductase (COG1028; EC 1.1.1.100): NMY3_RS00400 (WP_269464949.1, 214 aa), NMY3_RS02850 (WP_196817438.1, 252 aa), NMY3_RS02885 (WP_196817444.1, 262 aa), NMY3_RS09465 (WP_196818525.1, 235 aa), NMY3_RS09470 (WP_196815641.1, 36 aa), NMY3_RS10370 (WP_196815790.1, 591 aa), NMY3_RS12265 (WP_196816136.1, 252 aa), NMY3_RS16610 (WP_231100155.1, 65 aa)
  a (3R)-hydroxyacyl-[ACP] + NADP(+) = a 3-oxoacyl-[ACP] + NADPH + H(+)
- PaaJ, Acetyl-CoA acetyltransferase (COG0183; EC 2.3.1.9): NMY3_RS03910 (WP_196817629.1, 386 aa), NMY3_RS10175 (WP_196815756.1, 365 aa)
  2 acetyl-CoA = acetoacetyl-CoA + CoA
- FadB, 3-hydroxyacyl-CoA dehydrogenase (COG1250; EC 1.1.1.35): NMY3_RS09835 (WP_231099996.1, 379 aa)
  a (3S)-3-hydroxyacyl-CoA + NAD(+) = a 3-oxoacyl-CoA + NADH + H(+)
- CaiD, Enoyl-CoA hydratase/carnithine racemase (COG1024; EC 4.2.1.17;EC 4.2.1.149): NMY3_RS03985 (WP_231100227.1, 286 aa), NMY3_RS05675 (WP_196817947.1, 270 aa)
  (1) a 4-saturated-(3S)-3-hydroxyacyl-CoA = a (3E)-enoyl-CoA + H2O. (2) a (3S)-3-hydroxyacyl-CoA = a (2E)-enoyl-CoA + H2O; (R)-carnitinyl-CoA = crotonobetainyl-CoA + H2O
Not found in this genome: AccA (COG0825), AccC (COG0439), AccD (COG0777), FabD (COG0331), FabH (COG0332), FabA (COG0764), FabI (COG0623), FabB (COG0304), CaiA (COG1960), AcpP (COG0236)
